Organism: Capsicum annuum
Source: CannuumCyc enzyme list, placed on PMN pathways by enzyme name (computationally predicted pathway/genome database)

Reaction steps:
1. 5,6,7,8-tetrahydrobiopterin + L-tyrosine + dioxygen => L-dopa + 4a-hydroxy-L-erythro-5,6,7,8-tetrahydrobiopterin (EC 1.14.16.2)
   no enzyme is linked to this step in the database
2. L-dopa + 2-oxoglutarate <=> 3-(3,4-dihydroxyphenyl)pyruvate + L-glutamate (EC 2.6.1.49)
   no enzyme is linked to this step in the database
3. 3-(3,4-dihydroxyphenyl)pyruvate + NAD(P)H + H+ => (R)-3-(3,4-dihydroxyphenyl)lactate + NAD(P)+ (EC 1.1.1.237)
   enzyme: hydroxyphenyllactate dehydrogenase, encoded by CA03g34800, CA03g34810, CA03g34820
4. (R)-3-(3,4-dihydroxyphenyl)lactate + (E)-caffeoyl-CoA => rosmarinate + coenzyme A (EC 2.3.1.140)
   no enzyme is linked to this step in the database

Genes (3): CA03g34800, CA03g34810, CA03g34820

The pathway described above is: rosmarinic acid biosynthesis II

Identifier: PWY-5049
Pathway class: Rosmarinate Biosynthesis
Part of: superpathway of rosmarinic acid biosynthesis
Evidence in the reference record: computational

Summary (from the reference record of this pathway):
General background: Rosmarinic acid (RA) is an ester of caffeic acid and 3,4-dihydrophenyllactic acid and is widely spread in species of the Lamiaceae and Boraginaceae [PMID 12482446] but also occurs in lower plants such as ferns and hornworts [PMID 12721853]. RA biosynthesis has been first investigated in Mentha arvense and Mentha piperita [PMID 5484678] confirming the involvement of two parallel pathways for the making of rosmarinic acid. The metabolic origin for the formation of the two crucial compounds coumaroyl-CoA and 4-hydroxyphenyllactate was identified as L-phenylalanine and L-tyrosine, respectively. Further research led to the clarification of the biosynthetic route in Coleus blumei (syn. Solenostemon scutellarioides) [PMID 12482446]. About the pathway: The most experimental support for the RA biosynthesis has been obtained from species of the Lamiaceae family (Coleus blumei, Anchusa officinalis) elucidating the detailed enzymatic steps resulting in the formation of RA (rosmarinic acid biosynthesis I). However, several enzymes of this pathway possess the ability to convert different substrates with comparable efficiency indicating that the production of rosmarinic acid may also be accomplished via a pathway variant (this pathway). Two crucial steps in the RA biosynthetic route comprise the reduction of 4-hydroxyphenylpyruvate to 4-hydroxyphenyllactate (hydroxyphenylpyruvate reductase - [PMID 15284489]) and the subsequent connection of this RA intermediate with coumaroyl-CoA in a transesterification reaction catalyzed by rosmarinic acid synthase. In addition to their usual monohydroxylated substrates both enzymes convert readily the corresponding dihydroxylated substrates to 3,4-dihydroxyphenyllactic acid (DHPL) [PMID 15284489]and rosmarinic acid, respectively. The enzyme catalyzing the entry step into this potential pathway is tyrosine hydroxylase (EC 1.14.16.2) and has been purified from Portulaca grandiflora. The formation of L-3,4-dihydroxyphenylalanine (DOPA) can also be accomplished by the action of polyphenol oxidases (EC 1.10.3.1) (e.g. [PMID 7948897]). The following reaction (transamination to 3,4-dihydroxypyruvate) has been found to be occurring in animals and bacteria but remains to be validated for plants. It is not known precisely at what stage in the rosmarinic acid biosynthesis the two hydroxygroups in the 3- and 3'-position of the phenolic rings are introduced. At present the depicted pathway can not be ruled out but it is more likely that the major biogenesis of RA proceeds via the pathway described in rosmarinic acid biosynthesis I.
